L-tryptophan degradation via kynurenine pathway in Bhargavaea cecembensis DSE10

Class: Amino-acid degradation. Proteins placed by automatic annotation (unreviewed entries).

Sub-pathway: L-kynurenine from L-tryptophan
Step 1 of 2: tryptophan 2,3-dioxygenase (EC 1.13.11.11). Genes: kynA (C772_02000, M7NWI3)
  L-tryptophan + O2 = N-formyl-L-kynurenine [RHEA:24536]
Step 2 of 2: arylformamidase (EC 3.5.1.9). Genes: kynB (C772_01999, M7P653)
  N-formyl-L-kynurenine + H2O = L-kynurenine + formate + H(+) [RHEA:13009]
